Protein homeostasis > autophagy > phagophore expansion > ATG8-phosphatidylethanolamine conjugation system > ATG8-maturation peptidase (ATG4)
Actinidia chinensis, MapMan bin assignment (PLAZA 5.0)

Identifier: 19.3.3.4.2
Parent bin: Protein homeostasis > autophagy > phagophore expansion > ATG8-phosphatidylethanolamine conjugation system

Genes assigned to this bin (3):
- Actinidia29461
- Actinidia36638
- Actinidia29462
